Molybdopterin biosynthesis in Anoxybacillus pushchinoensis

Class: Cofactor biosynthesis. Proteins placed by automatic annotation (unreviewed entries).

Member: molybdopterin molybdotransferase (EC 2.10.1.1). Genes: SAMN05216169_10335 (A0A1I0TLA6)
  adenylyl-molybdopterin + molybdate = Mo-molybdopterin + AMP + H(+) [RHEA:35047]
Member: GTP 3',8-cyclase (EC 4.1.99.22). Genes: moaA (SAMN05216169_10332, A0A1I0TLB6)
  GTP + AH2 + S-adenosyl-L-methionine = (8S)-3',8-cyclo-7,8-dihydroguanosine 5'-triphosphate + 5'-deoxyadenosine + L-methionine + A + H(+) [RHEA:49576]
Member: cyclic pyranopterin monophosphate synthase (EC 4.6.1.17). Genes: moaC (SAMN05216169_10339, A0A1I0TLC4)
  (8S)-3',8-cyclo-7,8-dihydroguanosine 5'-triphosphate = cyclic pyranopterin phosphate + diphosphate [RHEA:49580]
Other members. Genes: SAMN05216169_10333 (A0A1I0TL75), SAMN05216169_10338 (A0A1I0TLF4)
